MapMan bin: Chromatin organisation > post-translational histone modification > histone lysine methylation > AOD group histone demethylase activities
Species: Trochodendron aralioides
Database: MapMan bin assignment (PLAZA 5.0)
Identifier: 12.3.3.7
Parent bin: Chromatin organisation > post-translational histone modification > histone lysine methylation
Child terms with annotated genes: Chromatin organisation > post-translational histone modification > histone lysine methylation > AOD group histone demethylase activities > lysine-specific demethylase (LDL/KDM1) (6); Chromatin organisation > post-translational histone modification > histone lysine methylation > AOD group histone demethylase activities > lysine-specific demethylase (LDL3) (2)

Chromatin organisation > post-translational histone modification > histone lysine methylation > AOD group histone demethylase activities > lysine-specific demethylase (LDL/KDM1) (6):
TAR381G0118, TAR623G0154, TAR627G0339, TAR627G0694, TAR628G0876, TAR629G1505

Chromatin organisation > post-translational histone modification > histone lysine methylation > AOD group histone demethylase activities > lysine-specific demethylase (LDL3) (2):
- TAR381G1498
- TAR625G0186
